Organism: Oryza longistaminata

Inferred computationally, by protein orthology, from the curated rice pathway; names of forms and residue numbers follow that pathway's proteins.

Steps (the source gives no order; links and order are inferred where one step's product is used by another):

Step 1: peptidyl-prolyl cis/trans isomerization of OsIAA11
Inputs: KN538704.1_FG012
Outputs: KN538704.1_FG012
Location: nucleoplasm
Catalysed by: CYP2:IAA11, peptidyl-prolyl cis-trans isomerase activity (EC 5.2.1.8)
Where:
  CYP2:IAA11 = complex of Ghost homologue of CYP2, KN538704.1_FG012
Leads to: step 2

Step 2: Interaction of cis-trans OsIAA11 conformer with the TIR1
Inputs: IAA + KN538704.1_FG012 + KN538921.1_FG001
Outputs: TIR1:IAA:cis-trans OsIAA11
Location: nucleoplasm
Where:
  IAA = indole-3-acetic acid
  TIR1:IAA:cis-trans OsIAA11 = complex of KN538921.1_FG001, KN538704.1_FG012, IAA
Leads to: step 3

Step 3: Ubiquitination and degradation of cis-trans OsIAA11 conformer
Inputs: TIR1:IAA:cis-trans OsIAA11
Location: nucleoplasm

Members (2): KN538704.1_FG012, KN538921.1_FG001

These steps make up the pathway: Lateral root initiation
Plant Reactome R-OLO-9030557; GO: lateral root development (GO:0048527)

Part of: Lateral root development